Phosphatidylserine biosynthesis in Notiomystis cincta

Class: Phospholipid metabolism. Proteins placed by automatic annotation (unreviewed entries).

Member: L-serine-phosphatidylethanolamine phosphatidyltransferase (EC 2.7.8.29). Genes: Ptdss1_1 (NOTCIN_R10419, A0A7K6V921)
  a 1,2-diacyl-sn-glycero-3-phosphoethanolamine + L-serine = a 1,2-diacyl-sn-glycero-3-phospho-L-serine + ethanolamine [RHEA:27606]
  1-(1Z-octadecenyl)-2-(5Z,8Z,11Z,14Z- eicosatetraenoyl)-sn-glycero-3-phosphoethanolamine + L-serine = 1-(1Z-octadecenyl)-2-(5Z,8Z,11Z,14Z-eicosatetraenoyl)-sn-glycero-3-phospho-L-serine + ethanolamine [RHEA:41604]
  1-(1Z-octadecenyl)-2-(9Z-octadecenoyl)-sn-glycero-3-phosphoethanolamine + L-serine = 1-(1Z-octadecenyl)-2-(9Z-octadecenoyl)-sn-glycero-3-phospho-L-serine + ethanolamine [RHEA:41600]
  1-octadecanoyl-2-(4Z,7Z,10Z,13Z,16Z,19Z-docosahexaenoyl)-sn-glycero-3-phosphoethanolamine + L-serine = 1-octadecanoyl-2-(4Z,7Z,10Z,13Z,16Z,19Z-docosahexaenoyl)-sn-glycero-3-phosphoserine + ethanolamine [RHEA:41492]
  1-hexadecanoyl-2-(4Z,7Z,10Z,13Z,16Z,19Z-docosahexaenoyl)-sn-glycero-3-phosphoethanolamine + L-serine = 1-hexadecanoyl-2-(4Z,7Z,10Z,13Z,16Z,19Z-docosahexaenoyl)-sn-glycero-3-phosphoserine + ethanolamine [RHEA:41488]
  1-octadecanoyl-2-(9Z-octadecenoyl)-sn-glycero-3-phosphoethanolamine + L-serine = 1-octadecanoyl-2-(9Z-octadecenoyl)-sn-glycero-3-phospho-L-serine + ethanolamine [RHEA:40795]
  1-(1Z-octadecenyl)-2-(4Z,7Z,10Z,13Z,16Z,19Z-docosahexaenoyl)-sn-glycero-3-phosphoethanolamine + L-serine = 1-(1Z-octadecenyl)-2-(4Z,7Z,10Z,13Z,16Z,19Z-docosahexaenoyl)-sn-glycero-3-phospho-L-serine + ethanolamine [RHEA:41496]
  1-octadecanoyl-2-(5Z,8Z,11Z,14Z)-eicosatetraenoyl-sn-glycero-3-phosphoethanolamine + L-serine = 1-octadecanoyl-2-(5Z,8Z,11Z,14Z)-eicosatetraenoyl-sn-glycero-3-phosphoserine + ethanolamine [RHEA:41500]
  1-hexadecanoyl-2-(9Z-octadecenoyl)-sn-glycero-3-phosphoethanolamine + L-serine = 1-hexadecanoyl-2-(9Z-octadecenoyl)-sn-glycero-3-phospho-L-serine + ethanolamine [RHEA:41484]
Member: L-serine-phosphatidylethanolamine phosphatidyltransferase (EC 2.7.8.29). Genes: Ptdss1_0 (NOTCIN_R07811, A0A7K6V1G8)
  a 1,2-diacyl-sn-glycero-3-phosphoethanolamine + L-serine = a 1,2-diacyl-sn-glycero-3-phospho-L-serine + ethanolamine [RHEA:27606]
  a 1,2-diacyl-sn-glycero-3-phosphocholine + L-serine = a 1,2-diacyl-sn-glycero-3-phospho-L-serine + choline [RHEA:45088]
